Organism: Streptomyces hoynatensis. Proteins placed by automatic annotation (unreviewed entries).

Sub-pathway: 5-phospho-alpha-D-ribose 1-diphosphate from D-ribose 5-phosphate (route I)
Step 1 of 1: ribose-phosphate diphosphokinase (EC 2.7.6.1). Genes: prs (D7294_26640, A0A3A9YQU4)
  D-ribose 5-phosphate + ATP = 5-phospho-alpha-D-ribose 1-diphosphate + AMP + H(+) [RHEA:15609]

Pathway: 5-phospho-alpha-D-ribose 1-diphosphate biosynthesis (metabolic intermediate biosynthesis) in Streptomyces hoynatensis.
